# Phosphatidylinositol signaling system - Vidua macroura (Pin-tailed whydah)
KEGG pathway vmc04070
Organism: Vidua macroura (Pin-tailed whydah) (Eukaryotes > Animals > Birds > Passeriformes)
Projected from a reference pathway through KEGG orthologs, so not all of it need apply to this organism.
Only part of this genome's gene assignments is listed here.
Class: Environmental Information Processing > Signal transduction

## Reactions
- 1D-myo-Inositol 3-phosphate => myo-Inositol. 1D-myo-Inositol 3-phosphate + H2O <=> myo-Inositol + Orthophosphate (R01187, EC 3.1.3.25). Catalysed by myo-inositol-1(or 4)-monophosphatase: IMPA1 (128806916), IMPA2 (128813573).
- 1-Phosphatidyl-D-myo-inositol => 1,2-Diacyl-sn-glycerol + Inositol 1-phosphate. 1-Phosphatidyl-D-myo-inositol + H2O <=> Inositol 1-phosphate + 1,2-Diacyl-sn-glycerol (R03332, EC 3.1.4.11). Catalysed by phosphatidylinositol phospholipase C, gamma-1: 128812337, PLCG1 (128815939); phosphatidylinositol phospholipase C, delta: PLCD4 (128809814), PLCD1 (128816377), PLCD3 (128819807); phosphatidylinositol phospholipase C, beta: PLCB1 (128804471), PLCB4 (128804472), PLCB2 (128808622); phosphatidylinositol phospholipase C, gamma-2: PLCG2 (128812674); phosphatidylinositol phospholipase C, epsilon: PLCE1 (128811044).
- Inositol 1-phosphate => myo-Inositol. Inositol 1-phosphate + H2O <=> myo-Inositol + Orthophosphate (R01185, EC 3.1.3.25). Catalysed by myo-inositol-1(or 4)-monophosphatase: IMPA1, IMPA2.
- 1,2-Diacyl-sn-glycerol => Phosphatidate. ATP + 1,2-Diacyl-sn-glycerol <=> ADP + Phosphatidate (R02240, EC 2.7.1.107). Catalysed by diacylglycerol kinase (ATP): DGKH (128803198), DGKI (128807639), DGKZ (128808862), 128812046, DGKD (128812333), DGKB (128813817), DGKK (128814486), DGKE (128816822), DGKQ (128822310).
- 1-Phosphatidyl-D-myo-inositol => 1-Phosphatidyl-1D-myo-inositol 4-phosphate. ATP + 1-Phosphatidyl-D-myo-inositol <=> ADP + 1-Phosphatidyl-1D-myo-inositol 4-phosphate (R03361, EC 2.7.1.67). Catalysed by phosphatidylinositol 4-kinase A: PI4KA (128816157); phosphatidylinositol 4-kinase B: PI4KB (128820315).
- 1-Phosphatidyl-1D-myo-inositol 4-phosphate => 1-Phosphatidyl-D-myo-inositol 4,5-bisphosphate. ATP + 1-Phosphatidyl-1D-myo-inositol 4-phosphate <=> ADP + 1-Phosphatidyl-D-myo-inositol 4,5-bisphosphate (R03469, EC 2.7.1.68). Catalysed by 1-phosphatidylinositol-4-phosphate 5-kinase: PIP5K1C (128819226), PIP5K1B (128821674).
- 1-Phosphatidyl-D-myo-inositol 4,5-bisphosphate => D-myo-Inositol 1,4,5-trisphosphate + 1,2-Diacyl-sn-glycerol. 1-Phosphatidyl-D-myo-inositol 4,5-bisphosphate + H2O <=> D-myo-Inositol 1,4,5-trisphosphate + 1,2-Diacyl-sn-glycerol (R03435, EC 3.1.4.11). Catalysed by phosphatidylinositol phospholipase C, gamma-1: 128812337, PLCG1; phosphatidylinositol phospholipase C, delta: PLCD4, PLCD1, PLCD3; phosphatidylinositol phospholipase C, beta: PLCB1, PLCB4, PLCB2; phosphatidylinositol phospholipase C, gamma-2: PLCG2; phosphatidylinositol phospholipase C, epsilon: PLCE1.
- myo-Inositol 4-phosphate => myo-Inositol. myo-Inositol 4-phosphate + H2O <=> myo-Inositol + Orthophosphate (R01186, EC 3.1.3.25). Catalysed by myo-inositol-1(or 4)-monophosphatase: IMPA1, IMPA2.
- D-myo-Inositol 1,4,5-trisphosphate => 1D-myo-Inositol 1,3,4,5-tetrakisphosphate. ATP + D-myo-Inositol 1,4,5-trisphosphate <=> ADP + 1D-myo-Inositol 1,3,4,5-tetrakisphosphate (R03433, EC 2.7.1.127). Catalysed by 1D-myo-inositol-triphosphate 3-kinase: ITPKB (128805199), ITPKA (128808424).
- 1D-myo-Inositol 1,3,4-trisphosphate => 1D-myo-Inositol 1,3,4,6-tetrakisphosphate. ATP + 1D-myo-Inositol 1,3,4-trisphosphate <=> ADP + 1D-myo-Inositol 1,3,4,6-tetrakisphosphate (R03429, EC 2.7.1.159). Catalysed by inositol-1,3,4-trisphosphate 5/6-kinase / inositol-tetrakisphosphate 1-kinase: ITPK1 (128808302).
- 1D-myo-Inositol 1,3,4,6-tetrakisphosphate => 1D-myo-Inositol 1,3,4,5,6-pentakisphosphate. ATP + 1D-myo-Inositol 1,3,4,6-tetrakisphosphate <=> ADP + 1D-myo-Inositol 1,3,4,5,6-pentakisphosphate (R03478, EC 2.7.1.140). Catalysed by inositol-polyphosphate multikinase: IPMK (128810544).
- 1D-myo-Inositol 1,3,4,5,6-pentakisphosphate => Phytic acid. Phytic acid + ADP <=> 1D-myo-Inositol 1,3,4,5,6-pentakisphosphate + ATP (R05202, EC 2.7.1.158). Catalysed by inositol-pentakisphosphate 2-kinase: IPPK (128813693).
- Phytic acid => 1-Diphosinositol pentakisphosphate. ATP + Phytic acid <=> ADP + 1-Diphosinositol pentakisphosphate (R05799, EC 2.7.4.24). Catalysed by inositol-hexakisphosphate/diphosphoinositol-pentakisphosphate 1-kinase: PPIP5K1 (128813369), PPIP5K2 (128821562).
- 1-Diphosinositol pentakisphosphate => 1D-myo-Inositol 1,5-bis(diphosphate) 2,3,4,6-tetrakisphosphate. ATP + 1-Diphosinositol pentakisphosphate <=> ADP + 1D-myo-Inositol 1,5-bis(diphosphate) 2,3,4,6-tetrakisphosphate (R10548, EC 2.7.4.21). Catalysed by inositol-hexakisphosphate 5-kinase: IP6K1 (128813848), IP6K2 (128814195).
- Phytic acid => 5-PP-InsP5. ATP + Phytic acid <=> ADP + 5-PP-InsP5 (R09087, EC 2.7.4.21). Catalysed by inositol-hexakisphosphate 5-kinase: IP6K1, IP6K2.
- 5-PP-InsP5 => 1D-myo-Inositol 1,5-bis(diphosphate) 2,3,4,6-tetrakisphosphate. ATP + 5-PP-InsP5 <=> ADP + 1D-myo-Inositol 1,5-bis(diphosphate) 2,3,4,6-tetrakisphosphate (R08964, EC 2.7.4.24). Catalysed by inositol-hexakisphosphate/diphosphoinositol-pentakisphosphate 1-kinase: PPIP5K1, PPIP5K2.
- 1D-myo-Inositol 1,3,4-trisphosphate => D-myo-Inositol 1,3-bisphosphate. 1D-myo-Inositol 1,3,4-trisphosphate + H2O <=> D-myo-Inositol 1,3-bisphosphate + Orthophosphate (R10950, EC 3.1.3.66). Catalysed by inositol polyphosphate-4-phosphatase: INPP4A (128803108), INPP4B (128806674).
- D-myo-Inositol 1,3-bisphosphate => Inositol 1-phosphate. D-myo-Inositol 1,3-bisphosphate + H2O <=> Inositol 1-phosphate + Orthophosphate (R03330, EC 3.1.3.64). Catalysed by myotubularin: MTM1 (128814307).
- 1D-myo-Inositol 1,3,4,5-tetrakisphosphate => 1D-myo-Inositol 1,3,4,5,6-pentakisphosphate. ATP + 1D-myo-Inositol 1,3,4,5-tetrakisphosphate <=> ADP + 1D-myo-Inositol 1,3,4,5,6-pentakisphosphate (R10953, EC 2.7.1.151). Catalysed by inositol-polyphosphate multikinase: IPMK.
- D-myo-Inositol 1,4,5-trisphosphate => 1D-myo-Inositol 1,4,5,6-tetrakisphosphate. ATP + D-myo-Inositol 1,4,5-trisphosphate <=> ADP + 1D-myo-Inositol 1,4,5,6-tetrakisphosphate (R05800, EC 2.7.1.151). Catalysed by inositol-polyphosphate multikinase: IPMK.
- 1D-myo-Inositol 1,4,5,6-tetrakisphosphate => 1D-myo-Inositol 1,3,4,5,6-pentakisphosphate. ATP + 1D-myo-Inositol 1,4,5,6-tetrakisphosphate <=> ADP + 1D-myo-Inositol 1,3,4,5,6-pentakisphosphate (R05801, EC 2.7.1.151). Catalysed by inositol-polyphosphate multikinase: IPMK.
- 1-Phosphatidyl-D-myo-inositol 4,5-bisphosphate => 1-Phosphatidyl-1D-myo-inositol 4-phosphate. 1-Phosphatidyl-D-myo-inositol 4,5-bisphosphate + H2O <=> 1-Phosphatidyl-1D-myo-inositol 4-phosphate + Orthophosphate (R04404, EC 3.1.3.36). Catalysed by inositol polyphosphate 5-phosphatase INPP5B/F: OCRL (128814243), INPP5B (128818983); inositol polyphosphate 5-phosphatase INPP5E: INPP5E (128817651); synaptojanin: SYNJ1 (128803484), SYNJ2 (128805002).
- 1-Phosphatidyl-1D-myo-inositol 4-phosphate => 1-Phosphatidyl-1D-myo-inositol 3,4-bisphosphate. ATP + 1-Phosphatidyl-1D-myo-inositol 4-phosphate <=> ADP + 1-Phosphatidyl-1D-myo-inositol 3,4-bisphosphate (R05795, EC 2.7.1.154). Catalysed by phosphatidylinositol-4-phosphate 3-kinase: PIK3C2G (128807524), PIK3C2A (128808761), PIK3C2B (128818565); phosphoinositide-3-kinase regulatory subunit alpha/beta/delta: PIK3R3 (128811254), PIK3R2 (128819196), PIK3R1 (128821768).
- 1-Phosphatidyl-1D-myo-inositol 3,4-bisphosphate => 1-Phosphatidyl-1D-myo-inositol 3-phosphate. D-myo-Inositol 3,4-bisphosphate + H2O <=> 1D-myo-Inositol 3-phosphate + Orthophosphate (R04372, EC 3.1.3.66). Catalysed by inositol polyphosphate-4-phosphatase: INPP4A, INPP4B.
- 1-Phosphatidyl-1D-myo-inositol 3-phosphate => 1-Phosphatidyl-D-myo-inositol. 1-Phosphatidyl-1D-myo-inositol 3-phosphate + H2O <=> 1-Phosphatidyl-D-myo-inositol + Orthophosphate (R03363, EC 3.1.3.64, 3.1.3.67). Catalysed by myotubularin: MTM1; phosphatidylinositol-3,4,5-trisphosphate 3-phosphatase and dual-specificity protein phosphatase PTEN: PTEN (128810733).
- 1-Phosphatidyl-D-myo-inositol => 1-Phosphatidyl-1D-myo-inositol 3-phosphate. ATP + 1-Phosphatidyl-D-myo-inositol <=> ADP + 1-Phosphatidyl-1D-myo-inositol 3-phosphate (R03362, EC 2.7.1.137, 2.7.1.154). Catalysed by phosphatidylinositol 3-kinase: PIK3C3 (128821865); phosphatidylinositol-4-phosphate 3-kinase: PIK3C2G, PIK3C2A, PIK3C2B; phosphoinositide-3-kinase regulatory subunit alpha/beta/delta: PIK3R3, PIK3R2, PIK3R1.
- 1-Phosphatidyl-1D-myo-inositol 3-phosphate => 1-Phosphatidyl-1D-myo-inositol 3,5-bisphosphate. ATP + 1-Phosphatidyl-1D-myo-inositol 3-phosphate <=> ADP + 1-Phosphatidyl-1D-myo-inositol 3,5-bisphosphate (R05802, EC 2.7.1.150). Catalysed by 1-phosphatidylinositol-3-phosphate 5-kinase: PIKFYVE (128809867).
- 1-Phosphatidyl-1D-myo-inositol 3,5-bisphosphate => 1-Phosphatidyl-1D-myo-inositol 5-phosphate. 1-Phosphatidyl-1D-myo-inositol 3,5-bisphosphate + H2O <=> 1-Phosphatidyl-1D-myo-inositol 5-phosphate + Orthophosphate (R10928, EC 3.1.3.95). Catalysed by myotubularin: MTM1; myotubularin-related protein 1/2: MTMR2 (128803422), MTMR1 (128814297); myotubularin-related protein 3/4: MTMR3 (128816507), MTMR4 (128817436); myotubularin-related protein 14: MTMR14 (128813742).
- 1-Phosphatidyl-1D-myo-inositol 5-phosphate => 1-Phosphatidyl-D-myo-inositol 4,5-bisphosphate. ATP + 1-Phosphatidyl-1D-myo-inositol 5-phosphate <=> ADP + 1-Phosphatidyl-D-myo-inositol 4,5-bisphosphate (R05803, EC 2.7.1.149). Catalysed by 1-phosphatidylinositol-5-phosphate 4-kinase: 128802990, PIP4K2A (128803544), PIP4K2B (128819796).
- 1-Phosphatidyl-D-myo-inositol 4,5-bisphosphate => Phosphatidylinositol-3,4,5-trisphosphate. ATP + 1-Phosphatidyl-D-myo-inositol 4,5-bisphosphate <=> ADP + Phosphatidylinositol-3,4,5-trisphosphate (R04545, EC 2.7.1.153). Catalysed by phosphatidylinositol-4,5-bisphosphate 3-kinase catalytic subunit alpha/beta/delta: PIK3CB (128812182), PIK3CA (128812445), PIK3CD (128818206); phosphoinositide-3-kinase regulatory subunit alpha/beta/delta: PIK3R3, PIK3R2, PIK3R1.
- Phosphatidylinositol-3,4,5-trisphosphate => 1-Phosphatidyl-D-myo-inositol 4,5-bisphosphate. Phosphatidylinositol-3,4,5-trisphosphate + H2O <=> 1-Phosphatidyl-D-myo-inositol 4,5-bisphosphate + Orthophosphate (R04513, EC 3.1.3.67). Catalysed by phosphatidylinositol-3,4,5-trisphosphate 3-phosphatase and dual-specificity protein phosphatase PTEN: PTEN.
- 1-Phosphatidyl-D-myo-inositol 4,5-bisphosphate => 1-Phosphatidyl-1D-myo-inositol 5-phosphate. 1-Phosphatidyl-D-myo-inositol 4,5-bisphosphate + H2O <=> 1-Phosphatidyl-1D-myo-inositol 5-phosphate + Orthophosphate (R08981, EC 3.1.3.78). Catalysed by phosphatidylinositol-4,5-bisphosphate 4-phosphatase: PIP4P2 (128817695).
- Phosphatidylinositol-3,4,5-trisphosphate => 1-Phosphatidyl-1D-myo-inositol 3,4-bisphosphate. Phosphatidylinositol-3,4,5-trisphosphate + H2O <=> 1-Phosphatidyl-1D-myo-inositol 3,4-bisphosphate + Orthophosphate (R09827, EC 3.1.3.36, 3.1.3.86). Catalysed by inositol polyphosphate 5-phosphatase INPP5B/F: OCRL, INPP5B; phosphatidylinositol-3,4,5-trisphosphate 5-phosphatase 1: INPP5D (128812331); phosphatidylinositol-3,4,5-trisphosphate 5-phosphatase 2: INPPL1 (128804177), 128814416; inositol polyphosphate 5-phosphatase INPP5E: INPP5E; synaptojanin: SYNJ1, SYNJ2.
- 1-Phosphatidyl-1D-myo-inositol 3,4-bisphosphate => 1-Phosphatidyl-1D-myo-inositol 4-phosphate. 1-Phosphatidyl-1D-myo-inositol 3,4-bisphosphate + H2O <=> 1-Phosphatidyl-1D-myo-inositol 4-phosphate + Orthophosphate (R06875, EC 3.1.3.64). Catalysed by myotubularin: MTM1.
- 1-Phosphatidyl-1D-myo-inositol 4-phosphate => 1,2-Diacyl-sn-glycerol + 1D-myo-Inositol 1,4-bisphosphate. 1-Phosphatidyl-1D-myo-inositol 4-phosphate + H2O <=> 1D-myo-Inositol 1,4-bisphosphate + 1,2-Diacyl-sn-glycerol (R10952, EC 3.1.4.11). Catalysed by phosphatidylinositol phospholipase C, gamma-1: 128812337, PLCG1; phosphatidylinositol phospholipase C, delta: PLCD4, PLCD1, PLCD3; phosphatidylinositol phospholipase C, beta: PLCB1, PLCB4, PLCB2; phosphatidylinositol phospholipase C, gamma-2: PLCG2; phosphatidylinositol phospholipase C, epsilon: PLCE1.
- 1-Phosphatidyl-1D-myo-inositol 4-phosphate => 1-Phosphatidyl-D-myo-inositol. 1-Phosphatidyl-1D-myo-inositol 4-phosphate + H2O <=> 1-Phosphatidyl-D-myo-inositol + Orthophosphate (R11680, EC 3.1.3.-). Catalysed by phosphatidylinositol 4-phosphatase: SACM1L (128811624); phosphatidylinositol 4-phosphatase: INPP5F (128810410).
- 1-Phosphatidyl-D-myo-inositol => 1-Phosphatidyl-1D-myo-inositol 5-phosphate. ATP + 1-Phosphatidyl-D-myo-inositol <=> ADP + 1-Phosphatidyl-1D-myo-inositol 5-phosphate (R10951, EC 2.7.1.150). Catalysed by 1-phosphatidylinositol-3-phosphate 5-kinase: PIKFYVE.

## Other genes on the map
- CALM2 (128804754): calmodulin [K02183]
- 128808162: calmodulin [K02183]
- CALM1 (128808702): calmodulin [K02183]
- CALML4 (128813480): calmodulin [K02183]
- PRKCA (128816758): classical protein kinase C alpha type [K02677; EC 2.7.11.13]
- ITPR1 (128813805): inositol 1,4,5-triphosphate receptor type 1 [K04958]
- ITPR2 (128807842): inositol 1,4,5-triphosphate receptor type 2 [K04959]
- BPNT2 (128810212): Golgi-resident PAP phosphatase [K15759; EC 3.1.3.7]
- PRKCB (128815528): classical protein kinase C beta type [K19662; EC 2.7.11.13]
